One subsystem of EMBL GEMs Vibrio metschnikovii CIP 69 14, a genome-scale metabolic model of Vibrio metschnikovii CIP 69 14: 4 reactions and 2 genes.
The model file names no subsystems; reactions are grouped by the subsystem or pathway that their identifiers have in BiGG, VMH, KEGG or MetaCyc, so a group may be only a fragment of its pathway.

1. Acyl Carrier Protein Synthase, EC 3.6.1.-
   CoA + H2O -> 2 H+ + Pantetheine 4'-phosphate + Adenosine 3',5'-bisphosphate  (cytosol)
   Genes: DYH36_RS05800 [WP_040904333_1]

2. Hydroxymethylpyrimidine kinase (CTP)
   4-Amino-5-hydroxymethyl-2-methylpyrimidine + CTP -> 4-Amino-2-methyl-5-phosphomethylpyrimidine + CDP + H+  (cytosol)
   Genes: thiD [WP_004395501_1]

3. Hydroxymethylpyrimidine kinase (UTP)
   4-Amino-5-hydroxymethyl-2-methylpyrimidine + UTP -> 4-Amino-2-methyl-5-phosphomethylpyrimidine + H+ + UDP  (cytosol)
   Genes: thiD [WP_004395501_1]

4. Hydroxymethylpyrimidine kinase (GTP)
   4-Amino-5-hydroxymethyl-2-methylpyrimidine + GTP -> 4-Amino-2-methyl-5-phosphomethylpyrimidine + GDP + H+  (cytosol)
   Genes: thiD [WP_004395501_1]

Genes: DYH36_RS05800, thiD

Subsystem: Vitamins and Cofactor Biosynthesis